Nitrogen metabolism in Bacillus ndiopicus
Subsystem of EMBL GEMs Bacillus ndiopicus, a genome-scale metabolic model of Bacillus ndiopicus. It holds 5 reactions and 2 genes.
The model file names no subsystems; reactions are grouped by the subsystem or pathway that their identifiers have in BiGG, VMH, KEGG or MetaCyc, so a group may be only a fragment of its pathway.

1. Carbamate kinase, EC 2.7.2.2
   ATP + CO2 + Ammonium ⇌ ADP + Carbamoyl phosphate + 2 H+  (cytosol)
   Genes: WP_042477452.1

2. Nitrate reductase (Menaquinol-8) (periplasm), EC 1.7.99.4
   Menaquinol 8 [cytosol] + Nitrate [periplasm] → Menaquinone 8 [cytosol] + H2O [periplasm] + Nitrite [periplasm]

3. Nitrite Reductase (Ubiquinole-8, periplasm)
   3 Ubiquinol-8 [cytosol] + 2 H+ [periplasm] + Nitrite [periplasm] → 3 Ubiquinone-8 [cytosol] + 2 H2O [periplasm] + Ammonium [periplasm]

4. Nitric oxide dioxygenase, EC 1.14.12.17
   NADH + 2 Nitric oxide + 2 O2 → H+ + NAD+ + 2 Nitrate  (cytosol)
   Genes: WP_042475393.1

5. Nitric oxide dioxygenase, EC 1.14.12.17
   NADPH + 2 Nitric oxide + 2 O2 → H+ + NADP+ + 2 Nitrate  (cytosol)
   Genes: WP_042475393.1